PanModelwithfullOG (Yeast-Species-GEMs, pan): ABC transporters
Organism: Saccharomyces cerevisiae S288C
10 reactions and 6 genes.

- ATP [cytoplasm] + H2O [cytoplasm] + lauroyl-CoA [cytoplasm] → ADP [cytoplasm] + H+ [cytoplasm] + lauroyl-CoA [peroxisome] + phosphate [cytoplasm]. fatty acyl-CoA transport via ABC system (C12:0), encoded by (PXA2 and Vanderwaltozyma_polyspora@Seq_369) or (PXA2 and PXA1) or (PXA2 and yHAB159_Kazachstania_solicola@Seq_1367) or (PXA2 and yHMPu5000034946_Ambrosiozyma_oregonensis@Seq_2469) or (yHAB159_Kazachstania_solicola@Seq_3762 and Vanderwaltozyma_polyspora@Seq_369) or (yHAB159_Kazachstania_solicola@Seq_3762 and PXA1) or (yHAB159_Kazachstania_solicola@Seq_3762 and yHAB159_Kazachstania_solicola@Seq_1367) or (yHAB159_Kazachstania_solicola@Seq_3762 and yHMPu5000034946_Ambrosiozyma_oregonensis@Seq_2469).
- ATP [cytoplasm] + H2O [cytoplasm] + myristoyl-CoA [cytoplasm] → ADP [cytoplasm] + H+ [cytoplasm] + myristoyl-CoA [peroxisome] + phosphate [cytoplasm]. fatty acyl-CoA transport via ABC system (C14:0), encoded by (PXA2 and Vanderwaltozyma_polyspora@Seq_369) or (PXA2 and PXA1) or (PXA2 and yHAB159_Kazachstania_solicola@Seq_1367) or (PXA2 and yHMPu5000034946_Ambrosiozyma_oregonensis@Seq_2469) or (yHAB159_Kazachstania_solicola@Seq_3762 and Vanderwaltozyma_polyspora@Seq_369) or (yHAB159_Kazachstania_solicola@Seq_3762 and PXA1) or (yHAB159_Kazachstania_solicola@Seq_3762 and yHAB159_Kazachstania_solicola@Seq_1367) or (yHAB159_Kazachstania_solicola@Seq_3762 and yHMPu5000034946_Ambrosiozyma_oregonensis@Seq_2469).
- ATP [cytoplasm] + H2O [cytoplasm] + palmitoyl-CoA [cytoplasm] → ADP [cytoplasm] + H+ [cytoplasm] + palmitoyl-CoA [peroxisome] + phosphate [cytoplasm]. fatty acyl-CoA transport via ABC system (C16:0), encoded by (PXA2 and Vanderwaltozyma_polyspora@Seq_369) or (PXA2 and PXA1) or (PXA2 and yHAB159_Kazachstania_solicola@Seq_1367) or (PXA2 and yHMPu5000034946_Ambrosiozyma_oregonensis@Seq_2469) or (yHAB159_Kazachstania_solicola@Seq_3762 and Vanderwaltozyma_polyspora@Seq_369) or (yHAB159_Kazachstania_solicola@Seq_3762 and PXA1) or (yHAB159_Kazachstania_solicola@Seq_3762 and yHAB159_Kazachstania_solicola@Seq_1367) or (yHAB159_Kazachstania_solicola@Seq_3762 and yHMPu5000034946_Ambrosiozyma_oregonensis@Seq_2469).
- ATP [cytoplasm] + H2O [cytoplasm] + palmitoleoyl-CoA(4-) [cytoplasm] → ADP [cytoplasm] + H+ [cytoplasm] + phosphate [cytoplasm] + palmitoleoyl-CoA(4-) [peroxisome]. fatty acyl-CoA transport via ABC system (C16:1), encoded by (PXA2 and Vanderwaltozyma_polyspora@Seq_369) or (PXA2 and PXA1) or (PXA2 and yHAB159_Kazachstania_solicola@Seq_1367) or (PXA2 and yHMPu5000034946_Ambrosiozyma_oregonensis@Seq_2469) or (yHAB159_Kazachstania_solicola@Seq_3762 and Vanderwaltozyma_polyspora@Seq_369) or (yHAB159_Kazachstania_solicola@Seq_3762 and PXA1) or (yHAB159_Kazachstania_solicola@Seq_3762 and yHAB159_Kazachstania_solicola@Seq_1367) or (yHAB159_Kazachstania_solicola@Seq_3762 and yHMPu5000034946_Ambrosiozyma_oregonensis@Seq_2469).
- ATP [cytoplasm] + H2O [cytoplasm] + stearoyl-CoA [cytoplasm] → ADP [cytoplasm] + H+ [cytoplasm] + phosphate [cytoplasm] + stearoyl-CoA [peroxisome]. fatty acyl-CoA transport via ABC system (C18:0), encoded by (PXA2 and Vanderwaltozyma_polyspora@Seq_369) or (PXA2 and PXA1) or (PXA2 and yHAB159_Kazachstania_solicola@Seq_1367) or (PXA2 and yHMPu5000034946_Ambrosiozyma_oregonensis@Seq_2469) or (yHAB159_Kazachstania_solicola@Seq_3762 and Vanderwaltozyma_polyspora@Seq_369) or (yHAB159_Kazachstania_solicola@Seq_3762 and PXA1) or (yHAB159_Kazachstania_solicola@Seq_3762 and yHAB159_Kazachstania_solicola@Seq_1367) or (yHAB159_Kazachstania_solicola@Seq_3762 and yHMPu5000034946_Ambrosiozyma_oregonensis@Seq_2469).
- ATP [cytoplasm] + H2O [cytoplasm] + oleoyl-CoA [cytoplasm] → ADP [cytoplasm] + H+ [cytoplasm] + oleoyl-CoA [peroxisome] + phosphate [cytoplasm]. fatty acyl-CoA transport via ABC system (C18:1), encoded by (PXA2 and Vanderwaltozyma_polyspora@Seq_369) or (PXA2 and PXA1) or (PXA2 and yHAB159_Kazachstania_solicola@Seq_1367) or (PXA2 and yHMPu5000034946_Ambrosiozyma_oregonensis@Seq_2469) or (yHAB159_Kazachstania_solicola@Seq_3762 and Vanderwaltozyma_polyspora@Seq_369) or (yHAB159_Kazachstania_solicola@Seq_3762 and PXA1) or (yHAB159_Kazachstania_solicola@Seq_3762 and yHAB159_Kazachstania_solicola@Seq_1367) or (yHAB159_Kazachstania_solicola@Seq_3762 and yHMPu5000034946_Ambrosiozyma_oregonensis@Seq_2469).
- ATP [cytoplasm] + H2O [cytoplasm] + icosanoyl-CoA [cytoplasm] → ADP [cytoplasm] + H+ [cytoplasm] + phosphate [cytoplasm] + icosanoyl-CoA [peroxisome]. fatty acyl-CoA transport via ABC system (C20:0), encoded by (PXA2 and Vanderwaltozyma_polyspora@Seq_369) or (PXA2 and PXA1) or (PXA2 and yHAB159_Kazachstania_solicola@Seq_1367) or (PXA2 and yHMPu5000034946_Ambrosiozyma_oregonensis@Seq_2469) or (yHAB159_Kazachstania_solicola@Seq_3762 and Vanderwaltozyma_polyspora@Seq_369) or (yHAB159_Kazachstania_solicola@Seq_3762 and PXA1) or (yHAB159_Kazachstania_solicola@Seq_3762 and yHAB159_Kazachstania_solicola@Seq_1367) or (yHAB159_Kazachstania_solicola@Seq_3762 and yHMPu5000034946_Ambrosiozyma_oregonensis@Seq_2469).
- ATP [cytoplasm] + H2O [cytoplasm] + docosanoyl-CoA [cytoplasm] → ADP [cytoplasm] + H+ [cytoplasm] + phosphate [cytoplasm] + docosanoyl-CoA [peroxisome]. fatty acyl-CoA transport via ABC system (C22:0), encoded by (PXA2 and Vanderwaltozyma_polyspora@Seq_369) or (PXA2 and PXA1) or (PXA2 and yHAB159_Kazachstania_solicola@Seq_1367) or (PXA2 and yHMPu5000034946_Ambrosiozyma_oregonensis@Seq_2469) or (yHAB159_Kazachstania_solicola@Seq_3762 and Vanderwaltozyma_polyspora@Seq_369) or (yHAB159_Kazachstania_solicola@Seq_3762 and PXA1) or (yHAB159_Kazachstania_solicola@Seq_3762 and yHAB159_Kazachstania_solicola@Seq_1367) or (yHAB159_Kazachstania_solicola@Seq_3762 and yHMPu5000034946_Ambrosiozyma_oregonensis@Seq_2469).
- ATP [cytoplasm] + H2O [cytoplasm] + tetracosanoyl-CoA [cytoplasm] → ADP [cytoplasm] + H+ [cytoplasm] + phosphate [cytoplasm] + tetracosanoyl-CoA [peroxisome]. fatty acyl-CoA transport via ABC system (C24:0), encoded by (PXA2 and Vanderwaltozyma_polyspora@Seq_369) or (PXA2 and PXA1) or (PXA2 and yHAB159_Kazachstania_solicola@Seq_1367) or (PXA2 and yHMPu5000034946_Ambrosiozyma_oregonensis@Seq_2469) or (yHAB159_Kazachstania_solicola@Seq_3762 and Vanderwaltozyma_polyspora@Seq_369) or (yHAB159_Kazachstania_solicola@Seq_3762 and PXA1) or (yHAB159_Kazachstania_solicola@Seq_3762 and yHAB159_Kazachstania_solicola@Seq_1367) or (yHAB159_Kazachstania_solicola@Seq_3762 and yHMPu5000034946_Ambrosiozyma_oregonensis@Seq_2469).
- ATP [cytoplasm] + H2O [cytoplasm] + hexacosanoyl-CoA [cytoplasm] → ADP [cytoplasm] + H+ [cytoplasm] + hexacosanoyl-CoA [peroxisome] + phosphate [cytoplasm]. fatty acyl-CoA transport via ABC system (C26:0), encoded by (PXA2 and Vanderwaltozyma_polyspora@Seq_369) or (PXA2 and PXA1) or (PXA2 and yHAB159_Kazachstania_solicola@Seq_1367) or (PXA2 and yHMPu5000034946_Ambrosiozyma_oregonensis@Seq_2469) or (yHAB159_Kazachstania_solicola@Seq_3762 and Vanderwaltozyma_polyspora@Seq_369) or (yHAB159_Kazachstania_solicola@Seq_3762 and PXA1) or (yHAB159_Kazachstania_solicola@Seq_3762 and yHAB159_Kazachstania_solicola@Seq_1367) or (yHAB159_Kazachstania_solicola@Seq_3762 and yHMPu5000034946_Ambrosiozyma_oregonensis@Seq_2469).